Fatty acid metabolism in Gossypium hirsutum

Class: Lipid metabolism. Proteins placed by automatic annotation (unreviewed entries).

Member: stearoyl-[acyl-carrier-protein] 9-desaturase (EC 1.14.19.2). Genes: SAD2 (A0A172Q4P8), LOC107896777 (A0A1U8IH76), LOC107896779 (A0A1U8IHI9), LOC107910273 (A0A1U8JTI6), LOC107914601 (A0A1U8K964), LOC107920978 (A0A1U8KUZ8), LOC107948113 (A0A1U8NGG8), LOC107948116 (A0A1U8NGH2), LOC107950692 (A0A1U8NQ21), LOC107951002 (A0A1U8NTR3), LOC107956677 (A0A1U8PBV0)
  octadecanoyl-[ACP] + 2 reduced [2Fe-2S]-[ferredoxin] + O2 + 2 H(+) = (9Z)-octadecenoyl-[ACP] + 2 oxidized [2Fe-2S]-[ferredoxin] + 2 H2O [RHEA:11776]
Member: long-chain-fatty-acid--CoA ligase (EC 6.2.1.3). Genes: ACS2 (Q2I823), ACS1 (Q2I824), LOC107888868 (A0A1U8HRI6), LOC107891929 (A0A1U8I990), LOC107904465 (A0A1U8JCC9), LOC107910005 (A0A1U8JWT6), LOC107922437 (A0A1U8L005), LOC107925470 (A0A1U8LAN6), LOC107930926 (A0A1U8LUG7), LOC107933108 (A0A1U8M511), LOC107950760 (A0A1U8NQT5), LOC107952077 (A0A1U8NV08)
  a long-chain fatty acid + ATP + CoA = a long-chain fatty acyl-CoA + AMP + diphosphate [RHEA:15421]
Other members. Genes: LOC107916746 (A0A1U8KGP9), LOC107933433 (A0A1U8M2W7)
